Pathway: Quorum sensing - Devosia ginsengisoli
KEGG pathway dea02024
Organism: Devosia ginsengisoli (Prokaryotes > Bacteria > Alphaproteobacteria > Devosia)
Derived from the reference map by orthology, which does not show that the pathway is active here.
Class: Cellular Processes > Cellular community - prokaryotes

Interactions and regulation (reference wiring, genes placed by orthology):
  FPZ08_21260 [bjaI] is linked to FPZ08_21255 [bjaR1] via N-(4-Coumaroyl)-L-homoserine lactone.
  FPZ08_21255 [bjaR1] induces expression of FPZ08_21260 [bjaI].
  Succinate semialdehyde inhibits FPZ08_15255 [blcR].

Genes:
  hfq (FPZ08_05535): RNA chaperone Hfq [K03666]
  trpE (FPZ08_05200): anthranilate synthase component I [K01657; EC 4.1.3.27]
  FPZ08_05190: aminodeoxychorismate/anthranilate synthase component II [K01658; EC 4.1.3.27]
  FPZ08_02375: 3-deoxy-7-phosphoheptulonate synthase class II [K01626; EC 2.5.1.54]
  FPZ08_09560: 3-deoxy-7-phosphoheptulonate synthase [K01626; EC 2.5.1.54]
  FPZ08_08800: PhzF family phenazine biosynthesis protein [K06998; EC 5.3.3.17]
  FPZ08_18615: response regulator [K07667]
  FPZ08_01350: hypothetical protein [K11216; EC 2.7.1.189]
  FPZ08_21260: GNAT family N-acetyltransferase [K18096; EC 2.3.1.228, 2.3.1.229, 2.3.1.-]
  FPZ08_21255: LuxR family transcriptional regulator [K18098]
  FPZ08_03635: extracellular solute-binding protein [K02055]
  FPZ08_10665: ABC transporter substrate-binding protein [K02055]
  FPZ08_15025: extracellular solute-binding protein [K02055]
  FPZ08_19705: ABC transporter substrate-binding protein [K02055]
  FPZ08_03625: ABC transporter permease subunit [K02053]
  FPZ08_10675: ABC transporter permease subunit [K02053]
  FPZ08_15010: ABC transporter permease [K02053]
  FPZ08_19710: ABC transporter permease subunit [K02053]
  FPZ08_03630: ABC transporter permease subunit [K02054]
  FPZ08_10670: ABC transporter permease subunit [K02054]
  FPZ08_15015: sugar ABC transporter permease [K02054]
  FPZ08_03620: ABC transporter ATP-binding protein [K02052]
  FPZ08_10680: ABC transporter ATP-binding protein [K02052]
  FPZ08_15020: ABC transporter ATP-binding protein [K02052]
  FPZ08_19700: ABC transporter ATP-binding protein [K02052]
  FPZ08_02850: ABC transporter substrate-binding protein [K01999]
  FPZ08_04850: ABC transporter substrate-binding protein [K01999]
  FPZ08_14210: ABC transporter substrate-binding protein [K01999]
  FPZ08_17740: ABC transporter substrate-binding protein [K01999]
  FPZ08_20520: ABC transporter substrate-binding protein [K01999]
  FPZ08_02865: branched-chain amino acid ABC transporter permease [K01997]
  FPZ08_04845: branched-chain amino acid ABC transporter permease [K01997]
  FPZ08_14225: branched-chain amino acid ABC transporter permease [K01997]
  FPZ08_17745: branched-chain amino acid ABC transporter permease [K01997]
  FPZ08_20525: branched-chain amino acid ABC transporter permease [K01997]
  FPZ08_02870: branched-chain amino acid ABC transporter permease [K01998]
  FPZ08_14220: branched-chain amino acid ABC transporter permease [K01998]
  FPZ08_17750: branched-chain amino acid ABC transporter permease [K01998]
  FPZ08_20530: branched-chain amino acid ABC transporter permease [K01998]
  FPZ08_02855: ABC transporter ATP-binding protein [K01995]
  FPZ08_14235: ABC transporter ATP-binding protein [K01995]
  FPZ08_17755: ABC transporter ATP-binding protein [K01995]
  FPZ08_20535: ABC transporter ATP-binding protein [K01995]
  FPZ08_02860: ABC transporter ATP-binding protein [K01996]
  FPZ08_04830: ABC transporter ATP-binding protein [K01996]
  FPZ08_14230: ABC transporter ATP-binding protein [K01996]
  FPZ08_17760: ABC transporter ATP-binding protein [K01996]
  FPZ08_20540: ABC transporter ATP-binding protein [K01996]
  FPZ08_15255: IclR family transcriptional regulator [K20539]
  FPZ08_12390: long-chain fatty acid--CoA ligase [K01897; EC 6.2.1.3]
  FPZ08_21385: response regulator [K13815]
  FPZ08_00500: transcriptional repressor [K09823]
  ribD (FPZ08_03845): bifunctional diaminohydroxyphosphoribosylaminopyrimidine deaminase/5-amino-6-(5-phosphoribosylamino)uracil reductase RibD [K11752; EC 3.5.4.26, 1.1.1.193]
  FPZ08_02570: peptide ABC transporter substrate-binding protein [K15580]
  FPZ08_12370: peptide ABC transporter substrate-binding protein [K15580]
  FPZ08_02550: ABC transporter permease [K15581]
  FPZ08_12365: ABC transporter permease subunit [K15581]
  FPZ08_02555: ABC transporter permease [K15582]
  FPZ08_12360: ABC transporter permease subunit [K15582]
  FPZ08_02560: ABC transporter ATP-binding protein [K15583]
  FPZ08_12355: ABC transporter ATP-binding protein [K15583]
  FPZ08_02565: ATP-binding cassette domain-containing protein [K10823]
  FPZ08_00300: ABC transporter substrate-binding protein [K02035]
  FPZ08_02615: ABC transporter substrate-binding protein [K02035]
  FPZ08_02650: ABC transporter substrate-binding protein [K02035]
  FPZ08_02740: ABC transporter substrate-binding protein [K02035]
  FPZ08_03385: ABC transporter substrate-binding protein [K02035]
  FPZ08_03440: ABC transporter substrate-binding protein [K02035]
  FPZ08_03535: ABC transporter substrate-binding protein [K02035]
  FPZ08_03585: ABC transporter substrate-binding protein [K02035]
  FPZ08_07310: ABC transporter substrate-binding protein [K02035]
  FPZ08_11140: ABC transporter substrate-binding protein [K02035]
  FPZ08_11245: peptide ABC transporter substrate-binding protein [K02035]
  FPZ08_12235: ABC transporter substrate-binding protein [K02035]
  FPZ08_14695: ABC transporter substrate-binding protein [K02035]
  FPZ08_14925: ABC transporter substrate-binding protein [K02035]
  FPZ08_18710: ABC transporter substrate-binding protein [K02035]
  FPZ08_18990: hypothetical protein [K02035]
  FPZ08_19410: ABC transporter substrate-binding protein [K02035]
  FPZ08_19480: ABC transporter substrate-binding protein [K02035]
  FPZ08_19600: ABC transporter substrate-binding protein [K02035]
  FPZ08_19890: ABC transporter substrate-binding protein [K02035]
  FPZ08_20105: ABC transporter substrate-binding protein [K02035]
  FPZ08_20245: ABC transporter substrate-binding protein [K02035]
  FPZ08_20705: ABC transporter substrate-binding protein [K02035]
  FPZ08_00295: ABC transporter permease [K02033]
  FPZ08_02605: ABC transporter permease [K02033]
  FPZ08_02645: ABC transporter permease [K02033]
  FPZ08_02745: ABC transporter permease [K02033]
  FPZ08_03390: ABC transporter permease [K02033]
  FPZ08_03435: ABC transporter permease [K02033]
  FPZ08_03530: ABC transporter permease [K02033]
  FPZ08_03590: ABC transporter permease [K02033]
  FPZ08_07305: ABC transporter permease [K02033]
  FPZ08_11135: ABC transporter permease [K02033]
  FPZ08_11240: ABC transporter permease [K02033]
  FPZ08_12240: ABC transporter permease [K02033]
  FPZ08_14690: ABC transporter permease [K02033]
  FPZ08_14915: ABC transporter permease [K02033]
  FPZ08_18715: ABC transporter permease [K02033]
  FPZ08_18980: ABC transporter permease [K02033]
  FPZ08_19415: ABC transporter permease [K02033]
  FPZ08_19465: ABC transporter permease [K02033]
  FPZ08_19605: ABC transporter permease [K02033]
  FPZ08_19895: ABC transporter permease [K02033]
  FPZ08_20095: ABC transporter permease [K02033]
  FPZ08_20270: ABC transporter permease [K02033]
  FPZ08_20710: ABC transporter permease [K02033]
  FPZ08_00290: ABC transporter permease [K02034]
  FPZ08_02600: ABC transporter permease [K02034]
  FPZ08_02640: ABC transporter permease [K02034]
  FPZ08_02750: ABC transporter permease [K02034]
  FPZ08_03395: ABC transporter permease [K02034]
  FPZ08_03430: ABC transporter permease [K02034]
  FPZ08_03525: ABC transporter permease [K02034]
  FPZ08_03595: ABC transporter permease [K02034]
  FPZ08_07300: ABC transporter permease [K02034]
  FPZ08_11130: ABC transporter permease [K02034]
  FPZ08_11235: ABC transporter permease [K02034]
  FPZ08_12245: ABC transporter permease [K02034]
  FPZ08_14685: ABC transporter permease [K02034]
  FPZ08_14920: ABC transporter permease [K02034]
  FPZ08_18720: ABC transporter permease [K02034]
  FPZ08_18985: ABC transporter permease [K02034]
  FPZ08_19420: ABC transporter permease [K02034]
  FPZ08_19460: ABC transporter permease [K02034]
  FPZ08_19610: ABC transporter permease [K02034]
  FPZ08_19900: dipeptide/oligopeptide/nickel ABC transporter permease/ATP-binding protein [K02031]
  FPZ08_20090: ABC transporter permease subunit [K02034]
  FPZ08_20265: ABC transporter permease [K02034]
  FPZ08_20715: ABC transporter permease [K02034]
  FPZ08_00285: ABC transporter ATP-binding protein [K02031]
  FPZ08_02595: ABC transporter ATP-binding protein [K02031]
  FPZ08_02635: ABC transporter ATP-binding protein [K02031]
  FPZ08_02755: ABC transporter ATP-binding protein [K02031]
  FPZ08_03400: ABC transporter ATP-binding protein [K02031]
  FPZ08_03425: ABC transporter ATP-binding protein [K02031]
  FPZ08_03520: ABC transporter ATP-binding protein [K02031]
  FPZ08_03600: ABC transporter ATP-binding protein [K02031]
  FPZ08_07295: ABC transporter ATP-binding protein [K02031]
  FPZ08_11125: ABC transporter ATP-binding protein [K02031]
  FPZ08_11230: ABC transporter ATP-binding protein [K02031]
  FPZ08_12250: ABC transporter ATP-binding protein [K02031]
  FPZ08_14680: ABC transporter ATP-binding protein [K02031]
  FPZ08_14910: ABC transporter ATP-binding protein [K02031]
  FPZ08_18730: ABC transporter ATP-binding protein [K02031]
  FPZ08_18975: ABC transporter ATP-binding protein [K02031]
  FPZ08_19425: ABC transporter ATP-binding protein [K02031]
  FPZ08_19625: ABC transporter ATP-binding protein [K02031]
  FPZ08_20085: ABC transporter ATP-binding protein [K02031]
  FPZ08_20260: ABC transporter ATP-binding protein [K02031]
  FPZ08_20720: ABC transporter ATP-binding protein [K02031]
  FPZ08_19450: ATP-binding cassette domain-containing protein [K02032]
  FPZ08_19630: ATP-binding cassette domain-containing protein [K02032]
  FPZ08_19905: ABC transporter ATP-binding protein [K02032]
  FPZ08_20080: ABC transporter ATP-binding protein [K02032]
  FPZ08_20255: dipeptide ABC transporter ATP-binding protein [K02032]
  yidC (FPZ08_19260): membrane protein insertase YidC [K03217]
  secD (FPZ08_04535): protein translocase subunit SecD [K12257]
  secE (FPZ08_06805): preprotein translocase subunit SecE [K03073]
  secG (FPZ08_05215): preprotein translocase subunit SecG [K03075]
  secY (FPZ08_06630): preprotein translocase subunit SecY [K03076]
  yajC (FPZ08_04530): preprotein translocase subunit YajC [K03210]
  ftsY (FPZ08_15880): signal recognition particle-docking protein FtsY [K03110]
  secB (FPZ08_16355): protein-export chaperone SecB [K03071]
  FPZ08_15845: signal recognition particle protein [K03106; EC 3.6.5.4]
